Aminoacyl-tRNA biosynthesis - Azospirillum lipoferum
KEGG pathway ali00970
Organism: Azospirillum lipoferum (Prokaryotes > Bacteria > Alphaproteobacteria > Azospirillum)
Projected from a reference pathway through KEGG orthologs, so not all of it need apply to this organism.
Class: Genetic Information Processing > Translation

## Reactions
  L-Tyrosine => L-Tyrosyl-tRNA(Tyr). ATP + L-Tyrosine + tRNA(Tyr) <=> AMP + Diphosphate + L-Tyrosyl-tRNA(Tyr) (R02918, EC 6.1.1.1). Catalysed by tyrosyl-tRNA synthetase: tyrS2 (AZOLI_0340), tyrS1 (AZOLI_2471).
  L-Alanine => L-Alanyl-tRNA. ATP + L-Alanine + tRNA(Ala) <=> AMP + Diphosphate + L-Alanyl-tRNA (R03038, EC 6.1.1.7). Catalysed by alanyl-tRNA synthetase: alaS (AZOLI_p10762).
  L-Arginine => L-Arginyl-tRNA(Arg). ATP + L-Arginine + tRNA(Arg) <=> AMP + Diphosphate + L-Arginyl-tRNA(Arg) (R03646, EC 6.1.1.19). Catalysed by arginyl-tRNA synthetase: argS (AZOLI_p10771).
  L-Asparaginyl-tRNA(Asn) => L-Aspartyl-tRNA(Asn). L-Asparaginyl-tRNA(Asn) + L-Glutamate + Orthophosphate + ADP <=> L-Aspartyl-tRNA(Asn) + L-Glutamine + ATP + H2O (R04212, EC 6.3.5.6). Catalysed by aspartyl-tRNA(Asn)/glutamyl-tRNA(Gln) amidotransferase subunit A: gatA (AZOLI_1872), AZOLI_p20270, AZOLI_p20563; aspartyl-tRNA(Asn)/glutamyl-tRNA(Gln) amidotransferase subunit B: gatB (AZOLI_p10276); aspartyl-tRNA(Asn)/glutamyl-tRNA(Gln) amidotransferase subunit C: gatC (AZOLI_1873).
  L-Cysteine => L-Cysteinyl-tRNA(Cys). ATP + L-Cysteine + tRNA(Cys) <=> AMP + Diphosphate + L-Cysteinyl-tRNA(Cys) (R03650, EC 6.1.1.16). Catalysed by cysteinyl-tRNA synthetase: cysS (AZOLI_2357).
  Glutaminyl-tRNA => L-Glutamyl-tRNA(Gln). Glutaminyl-tRNA + L-Glutamate + Orthophosphate + ADP <=> L-Glutamyl-tRNA(Gln) + L-Glutamine + ATP + H2O (R03905, EC 6.3.5.7). Catalysed by aspartyl-tRNA(Asn)/glutamyl-tRNA(Gln) amidotransferase subunit A: gatA, AZOLI_p20270, AZOLI_p20563; aspartyl-tRNA(Asn)/glutamyl-tRNA(Gln) amidotransferase subunit B: gatB; aspartyl-tRNA(Asn)/glutamyl-tRNA(Gln) amidotransferase subunit C: gatC.
  Glycine => Glycyl-tRNA(Gly). ATP + Glycine + tRNA(Gly) <=> AMP + Diphosphate + Glycyl-tRNA(Gly) (R03654, EC 6.1.1.14). Catalysed by glycyl-tRNA synthetase alpha chain: glyQ (AZOLI_2343); glycyl-tRNA synthetase beta chain: glyS (AZOLI_2344).
  L-Histidine => L-Histidyl-tRNA(His). ATP + L-Histidine + tRNA(His) <=> AMP + Diphosphate + L-Histidyl-tRNA(His) (R03655, EC 6.1.1.21). Catalysed by histidyl-tRNA synthetase: hisS (AZOLI_1957).
  L-Isoleucine => L-Isoleucyl-tRNA(Ile). ATP + L-Isoleucine + tRNA(Ile) <=> AMP + Diphosphate + L-Isoleucyl-tRNA(Ile) (R03656, EC 6.1.1.5). Catalysed by isoleucyl-tRNA synthetase: ileS (AZOLI_0609).
  L-Leucine => L-Leucyl-tRNA. ATP + L-Leucine + tRNA(Leu) <=> AMP + Diphosphate + L-Leucyl-tRNA (R03657, EC 6.1.1.4). Catalysed by leucyl-tRNA synthetase: leuS (AZOLI_0067).
  L-Lysine => L-Lysyl-tRNA. ATP + L-Lysine + tRNA(Lys) <=> AMP + Diphosphate + L-Lysyl-tRNA (R03658, EC 6.1.1.6). Catalysed by lysyl-tRNA synthetase, class I: lysS (AZOLI_0212).
  L-Methionine => L-Methionyl-tRNA. ATP + L-Methionine + tRNA(Met) <=> AMP + Diphosphate + L-Methionyl-tRNA (R03659, EC 6.1.1.10). Catalysed by methionyl-tRNA synthetase: metG (AZOLI_1724).
  L-Methionyl-tRNA + 10-Formyltetrahydrofolate <=> Tetrahydrofolate + N-Formylmethionyl-tRNA (R03940, EC 2.1.2.9). Catalysed by methionyl-tRNA formyltransferase: fmt (AZOLI_2491).
  L-Phenylalanine => L-Phenylalanyl-tRNA(Phe). ATP + L-Phenylalanine + tRNA(Phe) <=> AMP + Diphosphate + L-Phenylalanyl-tRNA(Phe) (R03660, EC 6.1.1.20). Catalysed by phenylalanyl-tRNA synthetase alpha chain: pheS (AZOLI_0108); phenylalanyl-tRNA synthetase beta chain: pheT (AZOLI_0109).
  L-Proline => L-Prolyl-tRNA(Pro). ATP + L-Proline + tRNA(Pro) <=> AMP + Diphosphate + L-Prolyl-tRNA(Pro) (R03661, EC 6.1.1.15). Catalysed by prolyl-tRNA synthetase: proS (AZOLI_2180).
  L-Serine => L-Seryl-tRNA(Ser). ATP + L-Serine + tRNA(Ser) <=> AMP + Diphosphate + L-Seryl-tRNA(Ser) (R03662, EC 6.1.1.11). Catalysed by seryl-tRNA synthetase: serS (AZOLI_1401).
  L-Threonine => L-Threonyl-tRNA(Thr). ATP + L-Threonine + tRNA(Thr) <=> AMP + Diphosphate + L-Threonyl-tRNA(Thr) (R03663, EC 6.1.1.3). Catalysed by threonyl-tRNA synthetase: thrS (AZOLI_2575).
  L-Tryptophan => L-Tryptophanyl-tRNA(Trp). ATP + L-Tryptophan + tRNA(Trp) <=> AMP + Diphosphate + L-Tryptophanyl-tRNA(Trp) (R03664, EC 6.1.1.2). Catalysed by tryptophanyl-tRNA synthetase: trpS (AZOLI_3120).
  L-Valine => L-Valyl-tRNA(Val). ATP + L-Valine + tRNA(Val) <=> AMP + Diphosphate + L-Valyl-tRNA(Val) (R03665, EC 6.1.1.9). Catalysed by valyl-tRNA synthetase: valS (AZOLI_1559).
  L-Aspartate => L-Aspartyl-tRNA(Asp). tRNA(Asp) + L-Aspartate + ATP <=> L-Aspartyl-tRNA(Asp) + Diphosphate + AMP (R05577, EC 6.1.1.12). Catalysed by aspartyl-tRNA synthetase: aspS (AZOLI_1069).
  L-Glutamate => L-Glutamyl-tRNA(Glu). tRNA(Glu) + L-Glutamate + ATP <=> L-Glutamyl-tRNA(Glu) + Diphosphate + AMP (R05578, EC 6.1.1.17). Catalysed by glutamyl-tRNA synthetase: gltX1 (AZOLI_1089), gltX2 (AZOLI_2358).
  L-Serine => L-Seryl-tRNA(Sec). ATP + L-Serine + tRNA(Sec) <=> AMP + Diphosphate + L-Seryl-tRNA(Sec) (R08218, EC 6.1.1.11). Catalysed by seryl-tRNA synthetase: serS.

## Other genes on the map
  AZOLI_p1tRNA10: tRNA-Ala [K14218]
  AZOLI_p1tRNA12: tRNA-Ala [K14218]
  AZOLI_p2tRNA2: tRNA-Ala [K14218]
  AZOLI_p2tRNA5: tRNA-Ala [K14218]
  AZOLI_p3tRNA2: tRNA-Ala [K14218]
  AZOLI_p5tRNA3: tRNA-Ala [K14218]
  AZOLI_p5tRNA5: tRNA-Ala [K14218]
  AZOLI_tRNA22: tRNA-Ala [K14218]
  AZOLI_tRNA24: tRNA-Ala [K14218]
  AZOLI_tRNA34: tRNA-Ala [K14218]
  AZOLI_tRNA46: tRNA-Ala [K14218]
  AZOLI_tRNA7: tRNA-Ala [K14218]
  AZOLI_p1tRNA5: tRNA-Arg [K14219]
  AZOLI_tRNA16: tRNA-Arg [K14219]
  AZOLI_tRNA26: tRNA-Arg [K14219]
  AZOLI_tRNA27: tRNA-Arg [K14219]
  AZOLI_tRNA28: tRNA-Arg [K14219]
  AZOLI_p4tRNA2: tRNA-Asn [K14220]
  AZOLI_tRNA18: tRNA-Asn [K14220]
  AZOLI_p4tRNA3: tRNA-Asp [K14221]
  AZOLI_p5tRNA6: tRNA-Asp [K14221]
  AZOLI_tRNA38: tRNA-Asp [K14221]
  AZOLI_tRNA17: tRNA-Cys [K14222]
  AZOLI_p1tRNA1: tRNA-Gln [K14223]
  AZOLI_tRNA42: tRNA-Gln [K14223]
  AZOLI_p4tRNA4: tRNA-Glu [K14224]
  AZOLI_p4tRNA5: tRNA-Glu [K14224]
  AZOLI_p4tRNA6: tRNA-Glu [K14224]
  AZOLI_tRNA12: tRNA-Glu [K14224]
  AZOLI_p5tRNA7: tRNA-Gly [K14225]
  AZOLI_tRNA10: tRNA-Gly [K14225]
  AZOLI_tRNA29: tRNA-Gly [K14225]
  AZOLI_tRNA31: tRNA-Gly [K14225]
  AZOLI_tRNA35: tRNA-Gly [K14225]
  AZOLI_tRNA39: tRNA-His [K14226]
  AZOLI_p1tRNA11: tRNA-Ile [K14227]
  AZOLI_p1tRNA9: tRNA-Ile [K14227]
  AZOLI_p2tRNA1: tRNA-Ile [K14227]
  AZOLI_p2tRNA4: tRNA-Ile [K14227]
  AZOLI_p3tRNA1: tRNA-Ile [K14227]
  AZOLI_p5tRNA2: tRNA-Ile [K14227]
  AZOLI_tRNA23: tRNA-Ile [K14227]
  AZOLI_tRNA6: tRNA-Ile [K14227]
  AZOLI_p5tRNA4: tRNA-Leu [K14228]
  AZOLI_tRNA30: tRNA-Leu [K14228]
  AZOLI_tRNA33: tRNA-Leu [K14228]
  AZOLI_tRNA4: tRNA-Leu [K14228]
  AZOLI_tRNA40: tRNA-Leu [K14228]
  AZOLI_tRNA45: tRNA-Leu [K14228]
  AZOLI_tRNA5: tRNA-Leu [K14228]
  AZOLI_tRNA36: tRNA-Lys [K14229]
  AZOLI_tRNA37: tRNA-Lys [K14229]
  AZOLI_tRNA43: tRNA-Lys [K14229]
  AZOLI_p1tRNA8: tRNA-Met [K14230]
  AZOLI_p2tRNA3: tRNA-Met [K14230]
  AZOLI_tRNA14: tRNA-Met [K14230]
  AZOLI_tRNA19: tRNA-Met [K14230]
  AZOLI_tRNA25: tRNA-Met [K14230]
  AZOLI_tRNA8: tRNA-Met [K14230]
  AZOLI_p4tRNA1: tRNA-Phe [K14231]
  AZOLI_p1tRNA3: tRNA-Pro [K14232]
  AZOLI_p1tRNA4: tRNA-Pro [K14232]
  AZOLI_tRNA13: tRNA-Pro [K14232]
  AZOLI_tRNA15: tRNA-Pro [K14232]
  AZOLI_p1tRNA2: tRNA-Ser [K14233]
  AZOLI_p1tRNA7: tRNA-Ser [K14233]
  AZOLI_tRNA1: tRNA-Ser [K14233]
  AZOLI_tRNA32: tRNA-Ser [K14233]
  AZOLI_tRNA20: tRNA-Thr [K14234]
  AZOLI_tRNA21: tRNA-Thr [K14234]
  AZOLI_tRNA3: tRNA-Thr [K14234]
  AZOLI_tRNA44: tRNA-Thr [K14234]
  AZOLI_tRNA11: tRNA-Trp [K14235]
  AZOLI_p5tRNA1: tRNA-Tyr [K14236]
  AZOLI_tRNA9: tRNA-Tyr [K14236]
  AZOLI_p1tRNA6: tRNA-Val [K14237]
  AZOLI_p5tRNA8: tRNA-Val [K14237]
  AZOLI_tRNA2: tRNA-Val [K14237]
  AZOLI_tRNA41: tRNA-Val [K14237]
